Pathway: Integrated stress response (ISR) signaling pathway - Deinococcus aetherius
KEGG pathway dah04156
Organism: Deinococcus aetherius (Prokaryotes > Bacteria > Deinococcota > Deinococcus)
Genes are placed on KEGG's reference pathway by orthology. The organism may not use every step.
Only part of this genome's gene assignments is listed here.
Class: Cellular Processes > Cell growth and death

Genes
  dnaK (DAETH_27500): molecular chaperone DnaK [K04043]
  groL (DAETH_26630): 60 kDa chaperonin [K04077; EC 5.6.1.7]
